A KEGG organism pathway
Organism: Porphyromonas sp. oral taxon 275 (Prokaryotes > Bacteria > Bacteroidota > Porphyromonas)
Derived from the reference map by orthology, which does not show that the pathway is active here.

## Reaction sequence 1
1. D-Fructose 6-phosphate <=> D-Mannose 6-phosphate. D-Mannose 6-phosphate <=> D-Fructose 6-phosphate (R00772, EC 5.3.1.8). Catalysed by mannose-6-phosphate isomerase: J4862_03335.
2. D-Mannose 6-phosphate <=> D-Mannose 1-phosphate (R01818, EC 5.4.2.8). Catalysed by phosphomannomutase: glmM (J4862_05070).
3. D-Mannose 1-phosphate <=> GDP-mannose. GTP + D-Mannose 1-phosphate <=> Diphosphate + GDP-mannose (R00885, EC 2.7.7.13). Catalysed by mannose-1-phosphate guanylyltransferase: J4862_02290.

## Reaction sequence 2 (genes listed for only part of it)
1. alpha-D-Glucose => alpha-D-Glucose 6-phosphate. ATP + alpha-D-Glucose <=> ADP + alpha-D-Glucose 6-phosphate (R01786, EC 2.7.1.2). Catalysed by glucokinase: J4862_00110.
2. alpha-D-Glucose 6-phosphate <=> D-Glucose 1-phosphate. D-Glucose 1-phosphate <=> alpha-D-Glucose 6-phosphate (R00959, EC 5.4.2.2). Catalysed by phosphoglucomutase: J4862_03615.
3. D-Glucose 1-phosphate <=> UDP-glucose. Reaction R00289. No gene is listed for this step.

## Further reactions
  UDP-N-acetyl-alpha-D-glucosamine => UDP-N-acetyl-3-(1-carboxyvinyl)-D-glucosamine. Phosphoenolpyruvate + UDP-N-acetyl-alpha-D-glucosamine <=> UDP-N-acetyl-3-(1-carboxyvinyl)-D-glucosamine + Orthophosphate (R00660, EC 2.5.1.7). Catalysed by UDP-N-acetylglucosamine 1-carboxyvinyltransferase: murA (J4862_03855).
  UDP-N-acetyl-3-(1-carboxyvinyl)-D-glucosamine => UDP-N-acetylmuramate. UDP-N-acetylmuramate + NAD+ <=> UDP-N-acetyl-3-(1-carboxyvinyl)-D-glucosamine + NADH + H+ (R03191, EC 1.3.1.98). Catalysed by UDP-N-acetylmuramate dehydrogenase: murB (J4862_08235).
  UDP-N-acetyl-3-(1-carboxyvinyl)-D-glucosamine => UDP-N-acetylmuramate. UDP-N-acetylmuramate + NADP+ <=> UDP-N-acetyl-3-(1-carboxyvinyl)-D-glucosamine + NADPH + H+ (R03192, EC 1.3.1.98). Catalysed by UDP-N-acetylmuramate dehydrogenase: murB.
  UDP-glucose => UDP-glucuronate. UDP-glucose + H2O + 2 NAD+ <=> UDP-glucuronate + 2 NADH + 2 H+ (R00286, EC 1.1.1.22). Catalysed by UDPglucose 6-dehydrogenase: J4862_02685.
  alpha-D-Galactose => alpha-D-Galactose 1-phosphate. ATP + alpha-D-Galactose <=> ADP + alpha-D-Galactose 1-phosphate (R01092, EC 2.7.1.6). Catalysed by galactokinase: galK (J4862_04010).
  UDP-glucose <=> UDP-alpha-D-galactose (R00291, EC 5.1.3.2). Catalysed by UDP-glucose 4-epimerase: galE (J4862_07020).
  D-Glucosamine 6-phosphate => D-Fructose 6-phosphate. D-Glucosamine 6-phosphate + H2O <=> D-Fructose 6-phosphate + Ammonia (R00765, EC 3.5.99.6). Catalysed by glucosamine-6-phosphate deaminase: J4862_06625.
  UDP-N-acetyl-alpha-D-glucosamine <=> UDP-N-acetyl-D-mannosamine (R00420, EC 5.1.3.14). Catalysed by UDP-N-acetylglucosamine 2-epimerase (non-hydrolysing): wecB (J4862_02690).
  N-Acetyl-D-glucosamine <=> N-Acetyl-D-mannosamine (R01207, EC 5.1.3.8). Catalysed by N-acylglucosamine 2-epimerase: J4862_06490.
  N-Acetyl-D-glucosamine 6-phosphate => D-Glucosamine 6-phosphate. N-Acetyl-D-glucosamine 6-phosphate + H2O <=> D-Glucosamine 6-phosphate + Acetate (R02059, EC 3.5.1.25). Catalysed by N-acetylglucosamine-6-phosphate deacetylase: nagA (J4862_06385).
  Chitobiose => N-Acetyl-D-glucosamine. Chitobiose + H2O <=> 2 N-Acetyl-D-glucosamine (R00022, EC 3.2.1.52). Catalysed by hexosaminidase: J4862_01035, J4862_03440.
  alpha-D-Glucose 6-phosphate <=> beta-D-Fructose 6-phosphate (R02740, EC 5.3.1.9). Catalysed by glucose-6-phosphate isomerase: J4862_03845.
  alpha-D-Glucose 6-phosphate <=> D-Fructose 6-phosphate (R13199, EC 5.3.1.9). Catalysed by glucose-6-phosphate isomerase: J4862_03845.
  D-Glucose 1-phosphate => dTDP-glucose. dTTP + D-Glucose 1-phosphate <=> Diphosphate + dTDP-glucose (R02328, EC 2.7.7.24). Catalysed by glucose-1-phosphate thymidylyltransferase: rfbA (J4862_02025).
  D-Fructose => D-Fructose 6-phosphate. ATP + D-Fructose <=> ADP + D-Fructose 6-phosphate (R00760, EC 2.7.1.4). Catalysed by fructokinase: J4862_06565.

The pathway described above: Amino sugar and nucleotide sugar metabolism - Porphyromonas sp. oral taxon 275
KEGG pathway porp00520
Class: Metabolism > Glycan biosynthesis and metabolism

## Modules complete in this genome
  GDP-Man biosynthesis, Fru-6P => GDP-Man (M01000)
